Arginine biosynthesis - Mollisia scopiformis
KEGG pathway psco00220
Organism: Mollisia scopiformis (Eukaryotes > Fungi > Ascomycetes > Leotiomycetes)
The steps and any description are KEGG's general ones. This genome's genes are matched to them by orthology.
Class: Metabolism > Amino acid metabolism

Ornithine biosynthesis, glutamate => ornithine (module M00028, complete in this genome)
Step 1: L-Glutamate => N-Acetyl-L-glutamate. Acetyl-CoA + L-Glutamate <=> CoA + N-Acetyl-L-glutamate (R00259, EC 2.3.1.1). Catalysed by amino-acid N-acetyltransferase: LY89DRAFT_585188; glutamate N-acetyltransferase / amino-acid N-acetyltransferase: LY89DRAFT_674259, LY89DRAFT_711201.
Step 2: N-Acetyl-L-glutamate => N-Acetyl-L-glutamate 5-phosphate. ATP + N-Acetyl-L-glutamate <=> ADP + N-Acetyl-L-glutamate 5-phosphate (R02649, EC 2.7.2.8). Catalysed by N-acetyl-gamma-glutamyl-phosphate reductase / acetylglutamate kinase: LY89DRAFT_777105.
Step 3: N-Acetyl-L-glutamate 5-phosphate => N-Acetyl-L-glutamate 5-semialdehyde. N-Acetyl-L-glutamate 5-semialdehyde + Orthophosphate + NADP+ <=> N-Acetyl-L-glutamate 5-phosphate + NADPH + H+ (R03443, EC 1.2.1.38). Catalysed by N-acetyl-gamma-glutamyl-phosphate reductase / acetylglutamate kinase: LY89DRAFT_777105.
Step 4: N-Acetyl-L-glutamate 5-semialdehyde => N-Acetylornithine. N-Acetylornithine + 2-Oxoglutarate <=> N-Acetyl-L-glutamate 5-semialdehyde + L-Glutamate (R02283, EC 2.6.1.11). Catalysed by acetylornithine aminotransferase: LY89DRAFT_721451.
Step 5: N-Acetylornithine => L-Ornithine. N-Acetylornithine + H2O <=> Acetate + L-Ornithine (R00669, EC 3.5.1.16). Catalysed by acetylornithine deacetylase: LY89DRAFT_711337, LY89DRAFT_714200. Alternatively: N-Acetylornithine + L-Glutamate <=> L-Ornithine + N-Acetyl-L-glutamate (R02282, EC 2.3.1.35). Catalysed by glutamate N-acetyltransferase / amino-acid N-acetyltransferase: LY89DRAFT_674259, LY89DRAFT_711201.

Arginine biosynthesis, ornithine => arginine (module M00844, complete in this genome)
Step 1: Carbamoyl phosphate + L-Ornithine => L-Citrulline. Carbamoyl phosphate + L-Ornithine <=> Orthophosphate + L-Citrulline (R01398, EC 2.1.3.3). Catalysed by ornithine carbamoyltransferase: LY89DRAFT_688578.
Step 2: L-Citrulline + L-Aspartate => N-(L-Arginino)succinate. ATP + L-Citrulline + L-Aspartate <=> AMP + Diphosphate + N-(L-Arginino)succinate (R01954, EC 6.3.4.5). Catalysed by argininosuccinate synthase: LY89DRAFT_682353.
Step 3: N-(L-Arginino)succinate => L-Arginine + Fumarate. N-(L-Arginino)succinate <=> Fumarate + L-Arginine (R01086, EC 4.3.2.1). Catalysed by argininosuccinate lyase: LY89DRAFT_644167.

Ornithine-ammonia cycle (module M00978, partly present)
Step 1: Ammonia => L-Glutamine. ATP + L-Glutamate + Ammonia <=> ADP + Orthophosphate + L-Glutamine (R00253, EC 6.3.1.2). Catalysed by glutamine synthetase: LY89DRAFT_684093, LY89DRAFT_693618.
Step 2: L-Glutamine => Carbamoyl phosphate. 2 ATP + L-Glutamine + HCO3- + H2O <=> 2 ADP + Orthophosphate + L-Glutamate + Carbamoyl phosphate (R00575, EC 6.3.5.5). Catalysed by carbamoyl-phosphate synthase large subunit: LY89DRAFT_703280; carbamoyl-phosphate synthase small subunit: LY89DRAFT_589842; carbamoyl-phosphate synthase / aspartate carbamoyltransferase: LY89DRAFT_790580.
Step 3: Carbamoyl phosphate => L-Citrulline. Reaction R01398 (LY89DRAFT_688578), as in step 1 of module M00844.
Step 4: L-Citrulline => N-(L-Arginino)succinate. Reaction R01954 (LY89DRAFT_682353), as in step 2 of module M00844.
Step 5: N-(L-Arginino)succinate => L-Arginine. Reaction R01086 (LY89DRAFT_644167), as in step 3 of module M00844.
Step 6: L-Arginine => CO2 + Ammonia. Reaction R13308. No gene is listed for this step.

Further reactions
  N-Acetyl-L-citrulline => L-Citrulline. N-Acetyl-L-citrulline + H2O <=> Acetate + L-Citrulline (R09107, EC 3.5.1.16). Catalysed by acetylornithine deacetylase: LY89DRAFT_711337, LY89DRAFT_714200.
  L-Arginine => L-Ornithine + Urea. L-Arginine + H2O <=> L-Ornithine + Urea (R00551, EC 3.5.3.1). Catalysed by arginase: LY89DRAFT_436269.
  L-Glutamate <=> Ammonia. L-Glutamate + NAD+ + H2O <=> 2-Oxoglutarate + Ammonia + NADH + H+ (R00243, EC 1.4.1.2). Catalysed by glutamate dehydrogenase: LY89DRAFT_666851.
  L-Glutamate <=> Ammonia. L-Glutamate + NADP+ + H2O <=> 2-Oxoglutarate + Ammonia + NADPH + H+ (R00248, EC 1.4.1.4). Catalysed by glutamate dehydrogenase (NADP+): LY89DRAFT_457222.
  L-Glutamine => Ammonia. L-Glutamine + H2O <=> L-Glutamate + Ammonia (R00256, EC 6.3.5.5). Catalysed by carbamoyl-phosphate synthase large subunit: LY89DRAFT_703280; carbamoyl-phosphate synthase small subunit: LY89DRAFT_589842; carbamoyl-phosphate synthase / aspartate carbamoyltransferase: LY89DRAFT_790580.
  Urea <=> Urea-1-carboxylate. ATP + Urea + HCO3- <=> ADP + Orthophosphate + Urea-1-carboxylate (R00774, EC 6.3.4.6). Catalysed by urea/guanidine carboxylase: LY89DRAFT_625418.
  Urea => Ammonia + HCO3-. Urea + 2 H2O <=> HCO3- + 2 Ammonia (R13420, EC 3.5.1.5). Catalysed by urease: LY89DRAFT_658518.
  2-Oxoglutarate => L-Glutamate. L-Alanine + 2-Oxoglutarate <=> Pyruvate + L-Glutamate (R00258, EC 2.6.1.2). Catalysed by alanine transaminase: LY89DRAFT_756619.
  2-Oxoglutarate => L-Glutamate. L-Aspartate + 2-Oxoglutarate <=> Oxaloacetate + L-Glutamate (R00355, EC 2.6.1.1). Catalysed by aspartate aminotransferase, cytoplasmic: LY89DRAFT_586788, LY89DRAFT_636034; aspartate aminotransferase, mitochondrial: LY89DRAFT_784954.

Modules complete in this genome
  Ornithine biosynthesis, glutamate => ornithine (M00028)
  Arginine biosynthesis, ornithine => arginine (M00844)
